One subsystem of Dekkera_bruxellensis (Yeast-Species-GEMs, originalModels), a genome-scale metabolic model of Brettanomyces bruxellensis: 3 reactions and 7 genes.

1. adenylate cyclase, EC 4.6.1.1
   ATP => 3',5'-cyclic AMP + diphosphate  (cytoplasm)
   Genes: CYR1

2. NAD nucleosidase nuclear, EC 3.5.1.-
   H2O + NAD => ADP-ribose + H+ + nicotinamide  (nucleus)
   Genes: SIR2 or HST4 or HST1 or HST3 or HST2

3. nicotinamidase, EC 3.5.1.19
   H2O + nicotinamide => ammonium + nicotinate  (cytoplasm)
   Genes: PNC1

Subsystem: Longevity regulating pathway - multiple species